L-proline degradation into L-glutamate in Nocardiopsis algeriensis

Class: Amino-acid degradation. Proteins placed by automatic annotation (unreviewed entries).

Sub-pathway: L-glutamate from L-proline
Step 1 of 2: proline dehydrogenase (EC 1.5.5.2). Genes: FHS13_002151 (A0A841IN04)
  L-proline + a quinone = (S)-1-pyrroline-5-carboxylate + a quinol + H(+) [RHEA:23784]
Step 2 of 2: L-glutamate gamma-semialdehyde dehydrogenase (EC 1.2.1.88). Genes: FHS13_002150 (A0A841IVI1)
  L-glutamate 5-semialdehyde + NAD(+) + H2O = L-glutamate + NADH + 2 H(+) [RHEA:30235]
